EMBL GEMs Marinobacter daqiaonensis CGMCC 1 9167: Membrane Lipid Metabolism
Organism: Marinobacter daqiaonensis CGMCC 1 9167
51 reactions and 40 genes.
The model file names no subsystems; reactions are grouped by the subsystem or pathway that their identifiers have in BiGG, VMH, KEGG or MetaCyc, so a group may be only a fragment of its pathway.

reaction | equation | compartment | EC | gene rule | PMID
ACOAD1f: Acyl-CoA dehydrogenase (butanoyl-CoA) | Butanoyl-CoA + FAD <=> Crotonoyl-CoA + FADH2 | cytosol | 1.3.99.3 | WP_092009614.1 or WP_092011611.1 or WP_092012830.1 or WP_092012861.1 or WP_092012974.1 or WP_092013016.1 or WP_092013551.1 or WP_092015262.1 or WP_092015407.1 | -
ECOAH1: 3-hydroxyacyl-CoA dehydratase (3-hydroxybutanoyl-CoA) | (S)-3-Hydroxybutanoyl-CoA <=> Crotonoyl-CoA + H2O | cytosol | 4.2.1.55 | WP_092008501.1 or WP_092008855.1 or WP_092011256.1 or WP_092011955.1 or WP_092012852.1 or WP_092012864.1 or WP_092012959.1 or WP_092013007.1 or WP_092013134.1 or WP_092015114.1 | -
ACOAD2f: Acyl-CoA dehydrogenase (hexanoyl-CoA) | FAD + Hexanoyl-CoA (n-C6:0CoA) <=> FADH2 + Trans-Hex-2-enoyl-CoA | cytosol | 1.3.99.3 | WP_092009614.1 or WP_092011611.1 or WP_092012830.1 or WP_092012861.1 or WP_092012974.1 or WP_092013016.1 or WP_092013551.1 or WP_092015262.1 or WP_092015407.1 | -
ECOAH2: 3-hydroxyacyl-CoA dehydratase (3-hydroxyhexanoyl-CoA) | (S)-3-Hydroxyhexanoyl-CoA <=> H2O + Trans-Hex-2-enoyl-CoA | cytosol | 4.2.1.74 | WP_092008501.1 or WP_092008855.1 or WP_092011256.1 or WP_092011955.1 or WP_092012852.1 or WP_092012864.1 or WP_092012867.1 or WP_092012959.1 or WP_092013007.1 or WP_092013134.1 | -
ACOAD3f: Acyl-CoA dehydrogenase (octanoyl-CoA) | FAD + Octanoyl-CoA (n-C8:0CoA) <=> FADH2 + Trans-Oct-2-enoyl-CoA | cytosol | 1.3.99.3 | WP_092009614.1 or WP_092011611.1 or WP_092012830.1 or WP_092012974.1 or WP_092013016.1 or WP_092013551.1 or WP_092015262.1 or WP_092015407.1 | -
ECOAH3: 3-hydroxyacyl-CoA dehydratase (3-hydroxyoctanoyl-CoA) | (S)-3-Hydroxyoctanoyl-CoA <=> H2O + Trans-Oct-2-enoyl-CoA | cytosol | 4.2.1.74 | WP_092008501.1 or WP_092008855.1 or WP_092011256.1 or WP_092011955.1 or WP_092012852.1 or WP_092012864.1 or WP_092012867.1 or WP_092012959.1 or WP_092013007.1 or WP_092013134.1 | -
ACOAD5f: Acyl-CoA dehydrogenase (dodecanoyl-CoA) | Dodecanoyl-CoA (n-C12:0CoA) + FAD => Trans-Dodec-2-enoyl-CoA + FADH2 | cytosol | 1.3.99.3 | WP_092009614.1 or WP_092011611.1 or WP_092012830.1 or WP_092012974.1 or WP_092013016.1 or WP_092013551.1 or WP_092015262.1 or WP_092015407.1 | -
ECOAH5: 3-hydroxyacyl-CoA dehydratase (3-hydroxydodecanoyl-CoA) | (S)-3-Hydroxydodecanoyl-CoA <=> Trans-Dodec-2-enoyl-CoA + H2O | cytosol | 4.2.1.74 | WP_092008501.1 or WP_092008855.1 or WP_092011256.1 or WP_092011955.1 or WP_092012852.1 or WP_092012864.1 or WP_092012959.1 or WP_092013007.1 or WP_092013134.1 | -
ACOAD6f: Acyl-CoA dehydrogenase (tetradecanoyl-CoA) | FAD + Tetradecanoyl-CoA (n-C14:0CoA) <=> FADH2 + Trans-Tetradec-2-enoyl-CoA | cytosol | 1.3.99.3 | WP_092009614.1 or WP_092011611.1 or WP_092012830.1 or WP_092012974.1 or WP_092013016.1 or WP_092013551.1 or WP_092015262.1 or WP_092015407.1 | -
CTECOAI6: 3-cis-2-trans-enoyl-CoA isomerase | Tetradecenoyl-CoA (n-C14:1CoA) <=> Trans-Tetradec-2-enoyl-CoA | cytosol | 5.3.3.8 | WP_092008855.1 or WP_092011256.1 or WP_092011955.1 or WP_092012765.1 or WP_092012864.1 or WP_092012959.1 or WP_092013007.1 | -
ECOAH6: 3-hydroxyacyl-CoA dehydratase (3-hydroxytetradecanoyl-CoA) | (S)-3-Hydroxytetradecanoyl-CoA <=> H2O + Trans-Tetradec-2-enoyl-CoA | cytosol | 4.2.1.74 | WP_092008501.1 or WP_092008855.1 or WP_092011256.1 or WP_092011955.1 or WP_092012852.1 or WP_092012864.1 or WP_092012867.1 or WP_092012959.1 or WP_092013007.1 or WP_092013134.1 | -
ACOAD8f: Acyl-CoA dehydrogenase (octadecanoyl-CoA) | FAD + Stearoyl-CoA (n-C18:0CoA) <=> FADH2 + Trans-Octadec-2-enoyl-CoA | cytosol | - | WP_092009614.1 or WP_092012830.1 or WP_092012974.1 or WP_092013016.1 or WP_092013551.1 or WP_092015262.1 or WP_092015407.1 | -
CTECOAI8: 3-cis-2-trans-enoyl-CoA isomerase | Octadecenoyl-CoA (n-C18:1CoA) <=> Trans-Octadec-2-enoyl-CoA | cytosol | 5.3.3.8 | WP_092008855.1 or WP_092011256.1 or WP_092011955.1 or WP_092012765.1 or WP_092012864.1 or WP_092012959.1 or WP_092013007.1 | -
ECOAH8: 3-hydroxyacyl-CoA dehydratase (3-hydroxyoctadecanoyl-CoA) | (S)-3-Hydroxyoctadecanoyl-CoA <=> H2O + Trans-Octadec-2-enoyl-CoA | cytosol | 4.2.1.134 | WP_092008855.1 or WP_092011256.1 or WP_092011955.1 or WP_092012864.1 or WP_092012959.1 or WP_092013007.1 or WP_092013134.1 | -
CTECOAI7: 3-cis-2-trans-enoyl-CoA isomerase | Hexadecenoyl-CoA (n-C16:1CoA) <=> Trans-Hexadec-2-enoyl-CoA | cytosol | 5.3.3.8 | WP_092008855.1 or WP_092011256.1 or WP_092011955.1 or WP_092012765.1 or WP_092012864.1 or WP_092012959.1 or WP_092013007.1 | -
ACOAD7f: Acyl-CoA dehydrogenase (hexadecanoyl-CoA) | FAD + Palmitoyl-CoA (n-C16:0CoA) <=> FADH2 + Trans-Hexadec-2-enoyl-CoA | cytosol | 1.3.99.3 | WP_092009614.1 or WP_092011611.1 or WP_092012830.1 or WP_092012974.1 or WP_092013016.1 or WP_092013551.1 or WP_092015262.1 or WP_092015407.1 | -
ECOAH7: 3-hydroxyacyl-CoA dehydratase (3-hydroxyhexadecanoyl-CoA) | (S)-3-Hydroxyhexadecanoyl-CoA <=> H2O + Trans-Hexadec-2-enoyl-CoA | cytosol | 4.2.1.74 | WP_092008501.1 or WP_092008855.1 or WP_092011256.1 or WP_092011955.1 or WP_092012852.1 or WP_092012864.1 or WP_092012867.1 or WP_092012959.1 or WP_092013007.1 or WP_092013134.1 | -
ACACT1r: Acetyl-CoA C-acetyltransferase | 2 Acetyl-CoA <=> Acetoacetyl-CoA + CoA | cytosol | 2.3.1.9 | WP_092008397.1 or WP_092010243.1 or WP_092011344.1 or WP_092012836.1 or WP_092013025.1 | -
HACD1: 3-hydroxyacyl-CoA dehydrogenase (acetoacetyl-CoA) | Acetoacetyl-CoA + H+ + NADH <=> (S)-3-Hydroxybutanoyl-CoA + NAD+ | cytosol | 1.1.1.35 | WP_092013007.1 or WP_092013134.1 | -
HACD1i: 3-hydroxyacyl-CoA dehydrogenase (acetoacetyl-CoA) | (S)-3-Hydroxybutanoyl-CoA + NAD+ => Acetoacetyl-CoA + H+ + NADH | cytosol | 1.1.1.35 | WP_092008501.1 or WP_092012765.1 or WP_092013007.1 or WP_092013022.1 or WP_092013134.1 or WP_092015114.1 | -
KAT1: 3-ketoacyl-CoA thiolase | Acetoacetyl-CoA + CoA => 2 Acetyl-CoA | cytosol | 2.3.1.9 | WP_092008502.1 or WP_092011026.1 or WP_092013025.1 | -
ACACT2r: Acetyl-CoA C-acyltransferase (butanoyl-CoA) (r) | Acetyl-CoA + Butanoyl-CoA <=> 3-Oxohexanoyl-CoA + CoA | cytosol | 2.3.1.9 | WP_092010243.1 or WP_092013025.1 | -
HACD2: 3-hydroxyacyl-CoA dehydrogenase (3-oxohexanoyl-CoA) | 3-Oxohexanoyl-CoA + H+ + NADH <=> (S)-3-Hydroxyhexanoyl-CoA + NAD+ | cytosol | 1.1.1.35 | WP_092013007.1 or WP_092013134.1 | -
HACD2i: 3-hydroxyacyl-CoA dehydrogenase (3-oxohexanoyl-CoA) | (S)-3-Hydroxyhexanoyl-CoA + NAD+ => 3-Oxohexanoyl-CoA + H+ + NADH | cytosol | 1.1.1.35 | WP_092008501.1 or WP_092012765.1 or WP_092013007.1 or WP_092013022.1 or WP_092013134.1 | -
ACACT3r: Acetyl-CoA C-acyltransferase (hexanoyl-CoA) (r) | Acetyl-CoA + Hexanoyl-CoA (n-C6:0CoA) <=> 3-Oxooctanoyl-CoA + CoA | cytosol | 2.3.1.9 | WP_092013025.1 | -
HACD3: 3-hydroxyacyl-CoA dehydrogenase (3-oxooctanoyl-CoA) | 3-Oxooctanoyl-CoA + H+ + NADH <=> (S)-3-Hydroxyoctanoyl-CoA + NAD+ | cytosol | 1.1.1.35 | WP_092013007.1 or WP_092013134.1 | -
HACD3i: 3-hydroxyacyl-CoA dehydrogenase (3-oxooctanoyl-CoA) | (S)-3-Hydroxyoctanoyl-CoA + NAD+ => 3-Oxooctanoyl-CoA + H+ + NADH | cytosol | 1.1.1.35 | WP_092008501.1 or WP_092012765.1 or WP_092013007.1 or WP_092013022.1 or WP_092013134.1 | -
ACACT4r: Acetyl-CoA C-acyltransferase (octanoyl-CoA) (r) | Acetyl-CoA + Octanoyl-CoA (n-C8:0CoA) <=> 3-Oxodecanoyl-CoA + CoA | cytosol | 2.3.1.9 | WP_092013025.1 | -
HACD4: 3-hydroxyacyl-CoA dehydrogenase (3-oxodecanoyl-CoA) | 3-Oxodecanoyl-CoA + H+ + NADH <=> (S)-3-Hydroxydecanoyl-CoA + NAD+ | cytosol | 1.1.1.35 | WP_092013007.1 or WP_092013134.1 | -
ECOAH4: 3-hydroxyacyl-CoA dehydratase (3-hydroxydecanoyl-CoA) | (S)-3-Hydroxydecanoyl-CoA <=> Trans-Dec-2-enoyl-CoA + H2O | cytosol | 4.2.1.74 | WP_092008501.1 or WP_092008855.1 or WP_092011256.1 or WP_092011955.1 or WP_092012852.1 or WP_092012864.1 or WP_092012867.1 or WP_092012959.1 or WP_092013007.1 or WP_092013134.1 | -
ACOAD4f: Acyl-CoA dehydrogenase (decanoyl-CoA) | Decanoyl-CoA (n-C10:0CoA) + FAD <=> Trans-Dec-2-enoyl-CoA + FADH2 | cytosol | 1.3.99.3 | WP_092009614.1 or WP_092011611.1 or WP_092012830.1 or WP_092012974.1 or WP_092013016.1 or WP_092013551.1 or WP_092015262.1 or WP_092015407.1 | -
HACD4i: 3-hydroxyacyl-CoA dehydrogenase (3-oxodecanoyl-CoA) | (S)-3-Hydroxydecanoyl-CoA + NAD+ => 3-Oxodecanoyl-CoA + H+ + NADH | cytosol | 1.1.1.35 | WP_092008501.1 or WP_092012765.1 or WP_092013007.1 or WP_092013022.1 or WP_092013134.1 | -
ACACT6r: Acetyl-CoA C-acyltransferase (dodecanoyl-CoA) (r) | Acetyl-CoA + Dodecanoyl-CoA (n-C12:0CoA) <=> 3-Oxotetradecanoyl-CoA + CoA | cytosol | 2.3.1.9 | WP_092013025.1 | -
HACD6: 3-hydroxyacyl-CoA dehydrogenase (3-oxotetradecanoyl-CoA) | 3-Oxotetradecanoyl-CoA + H+ + NADH <=> (S)-3-Hydroxytetradecanoyl-CoA + NAD+ | cytosol | 1.1.1.35 | WP_092013007.1 or WP_092013134.1 | -
HACD6i: 3-hydroxyacyl-CoA dehydrogenase (3-oxotetradecanoyl-CoA) | (S)-3-Hydroxytetradecanoyl-CoA + NAD+ => 3-Oxotetradecanoyl-CoA + H+ + NADH | cytosol | 1.1.1.35 | WP_092008501.1 or WP_092012765.1 or WP_092013007.1 or WP_092013022.1 or WP_092013134.1 | -
ACACT7r: Acetyl-CoA C-acyltransferase (tetradecanoyl-CoA) (r) | Acetyl-CoA + Tetradecanoyl-CoA (n-C14:0CoA) <=> 3-Oxohexadecanoyl-CoA + CoA | cytosol | 2.3.1.9 | WP_092013025.1 | -
HACD7: 3-hydroxyacyl-CoA dehydrogenase (3-oxohexadecanoyl-CoA) | 3-Oxohexadecanoyl-CoA + H+ + NADH <=> (S)-3-Hydroxyhexadecanoyl-CoA + NAD+ | cytosol | 1.1.1.35 | WP_092013007.1 or WP_092013134.1 | -
HACD7i: 3-hydroxyacyl-CoA dehydrogenase (3-oxohexadecanoyl-CoA) | (S)-3-Hydroxyhexadecanoyl-CoA + NAD+ => 3-Oxohexadecanoyl-CoA + H+ + NADH | cytosol | 1.1.1.35 | WP_092008501.1 or WP_092012765.1 or WP_092013007.1 or WP_092013022.1 or WP_092013134.1 | -
ACACT8r: Acetyl-CoA acyltransferase (hexadecanoyl-CoA), (r) | 3-Oxooctadecanoyl-CoA + CoA <=> Acetyl-CoA + Palmitoyl-CoA (n-C16:0CoA) | cytosol | - | WP_092013025.1 | -
ACCOAC: Acetyl-CoA carboxylase | Acetyl-CoA + ATP + Bicarbonate => ADP + H+ + Malonyl-CoA + Phosphate | cytosol | 6.4.1.2 | WP_092008300.1 and WP_092008741.1 and WP_092010878.1 and WP_092010881.1 | -
MCOATA: Malonyl-CoA-ACP transacylase | Acyl carrier protein + Malonyl-CoA <=> CoA + Malonyl-[acyl-carrier protein] | cytosol | 2.3.1.86 | WP_092009162.1 or (WP_091848505.1 and WP_092009162.1) | -
KAS14: Beta-ketoacyl-ACP synthase | Acetyl-ACP + H+ + Malonyl-[acyl-carrier protein] => Acyl carrier protein + Acetoacetyl-ACP + CO2 | cytosol | 2.3.1.86 | WP_092010221.1 or WP_092013233.1 or WP_092013986.1 | -
ACOATA: Acetyl-CoA ACP transacylase | Acyl carrier protein + Acetyl-CoA <=> Acetyl-ACP + CoA | cytosol | 2.3.1.86 | WP_092008580.1 or WP_092013233.1 or WP_092013986.1 or (WP_091848505.1 and WP_092008580.1) | -
KAS15: Beta-ketoacyl-ACP synthase (2) | Acetyl-CoA + H+ + Malonyl-[acyl-carrier protein] => Acetoacetyl-ACP + CO2 + CoA | cytosol | 2.3.1.180 | WP_092008580.1 or WP_092013233.1 | -
KAS16: 3-hydroxy-myristoyl-ACP synthesis | Dodecanoyl-ACP (n-C12:0ACP) + 2 H+ + Malonyl-[acyl-carrier protein] + NADPH => (R)-3-Hydroxytetradecanoyl-[acyl-carrier protein] + Acyl carrier protein + CO2 + NADP+ | cytosol | - | WP_092009161.1 and WP_092013986.1 | -
MACPD: Malonyl-ACP decarboxylase | H+ + Malonyl-[acyl-carrier protein] => Acetyl-ACP + CO2 | cytosol | 4.1.1.87 | WP_092010221.1 or WP_092013233.1 or WP_092013986.1 | -
ACACT5r: Acetyl-CoA C-acyltransferase (decanoyl-CoA) (r) | 3-Oxododecanoyl-CoA + CoA => Acetyl-CoA + Decanoyl-CoA (n-C10:0CoA) | cytosol | 2.3.1.9 | WP_092013025.1 | -
HACD5: 3-hydroxyacyl-CoA dehydrogenase (3-oxododecanoyl-CoA) | 3-Oxododecanoyl-CoA + H+ + NADH <=> (S)-3-Hydroxydodecanoyl-CoA + NAD+ | cytosol | 1.1.1.35 | WP_092013007.1 or WP_092013134.1 | -
HACD5i: 3-hydroxyacyl-CoA dehydrogenase (3-oxododecanoyl-CoA) | (S)-3-Hydroxydodecanoyl-CoA + NAD+ => 3-Oxododecanoyl-CoA + H+ + NADH | cytosol | 1.1.1.35 | WP_092008501.1 or WP_092012765.1 or WP_092013007.1 or WP_092013022.1 or WP_092013134.1 | -
HACD8: 3-hydroxyacyl-CoA dehydrogenase (3-oxooctadecanoyl-CoA), peroxisomal | 3-Oxooctadecanoyl-CoA + H+ + NADH <=> (S)-3-Hydroxyoctadecanoyl-CoA + NAD+ | cytosol | 1.1.1.35 | WP_092013007.1 or WP_092013134.1 | -
HACD8i: 3-hydroxyacyl-CoA dehydrogenase (3-oxooctadecanoyl-CoA) | (S)-3-Hydroxyoctadecanoyl-CoA + NAD+ => 3-Oxooctadecanoyl-CoA + H+ + NADH | cytosol | 1.1.1.35 | WP_092012765.1 or WP_092013007.1 or WP_092013134.1 | -